Cbr1b
Organism: Mus musculus (translated from human by orthology)
Evidence: text mining, prediction, high-throughput screens or automatic expansion of pathway diagrams; not curated as such by hand
Identifier: A0A1B0GRG8

Text-mined or predicted regulation:
- Nfe2l2 (Nuclear factor erythroid 2-related factor 2) induces transcription of Cbr1b [ExTRI; PMID 23247010]
- Transcription factors without a cited paper, each regulates transcription of Cbr1b: Fos, Foxa1 [PAZAR, DoRothEA confidence D]